Pathway: Nonribosomal peptide structures - Burkholderia pyrrocinia
KEGG pathway bpyr01054
Organism: Burkholderia pyrrocinia (Prokaryotes > Bacteria > Betaproteobacteria > Burkholderia)
The steps and any description are KEGG's general ones. This genome's genes are matched to them by orthology.
Class: Metabolism > Metabolism of terpenoids and polyketides

Genes
ABD05_34155: aspartate racemase [K01779; EC 5.1.1.13]
